Naphthalene degradation - Leptotrichia mesophila
KEGG pathway lmes00626
Organism: Leptotrichia mesophila (Prokaryotes > Bacteria > Fusobacteriota > Leptotrichia)
Projected from a reference pathway through KEGG orthologs, so not all of it need apply to this organism.
Only part of this genome's gene assignments is listed here.
Class: Metabolism > Xenobiotics biodegradation and metabolism

## Reactions
* 1-Hydroxymethylnaphthalene => 1-Naphthaldehyde. 1-Hydroxymethylnaphthalene + NAD+ <=> 1-Naphthaldehyde + NADH + H+ (R06917, EC 1.1.1.1). Catalysed by acetaldehyde dehydrogenase / alcohol dehydrogenase: adhE (AB8B23_02205); alcohol dehydrogenase, propanol-preferring: adhP (AB8B23_09480).
* (2-Naphthyl)methanol => 2-Naphthaldehyde. (2-Naphthyl)methanol + NAD+ <=> 2-Naphthaldehyde + NADH + H+ (R06927, EC 1.1.1.1). Catalysed by acetaldehyde dehydrogenase / alcohol dehydrogenase: adhE; alcohol dehydrogenase, propanol-preferring: adhP.
